Organism: Solanum tuberosum
Source: MapMan bin assignment (Mercator4 v7, UniTato)

Genes assigned to this bin (3):
- Soltu.DM.07G020920
- Soltu.DM.02G015930
- Soltu.DM.12G029800

MapMan bin: Multi-process regulation > MAP kinase cascade signalling > MAP3K-RAF/subgroup-B protein kinase activities > subgroup-B1 protein kinase *(RAF13)
Identifier: 27.14.5.1
Parent bin: Multi-process regulation > MAP kinase cascade signalling > MAP3K-RAF/subgroup-B protein kinase activities
